L-tryptophan degradation via kynurenine pathway in Corallococcus exiguus

Class: Amino-acid degradation. Proteins placed by automatic annotation (unreviewed entries).

Sub-pathway: L-kynurenine from L-tryptophan
Step 1 of 2: tryptophan 2,3-dioxygenase (EC 1.13.11.11). Genes: kynA (GTZ93_34715, A0A7Y1SBI8)
  L-tryptophan + O2 = N-formyl-L-kynurenine [RHEA:24536]
